ABC transporters - Gilvimarinus japonicus
KEGG pathway gjp02010
Organism: Gilvimarinus japonicus (Prokaryotes > Bacteria > other Gammaproteobacteria > Gilvimarinus)
Projected from a reference pathway through KEGG orthologs, so not all of it need apply to this organism.
Class: Environmental Information Processing > Membrane transport

The ATP-binding cassette (ABC) transporters form one of the largest known protein families, and are widespread in bacteria, archaea, and eukaryotes. They couple ATP hydrolysis to active transport of a wide variety of substrates such as ions, sugars, lipids, sterols, peptides, proteins, and drugs. The structure of a prokaryotic ABC transporter usually consists of three components; typically two integral membrane proteins each having six transmembrane segments, two peripheral proteins that bind and hydrolyze ATP, and a periplasmic (or lipoprotein) substrate-binding protein. Many of the genes for the three components form operons as in fact observed in many bacterial and archaeal genomes. On the other hand, in a typical eukaryotic ABC transporter, the membrane spanning protein and the ATP-binding protein are fused, forming a multi-domain protein with the membrane-spanning domain (MSD) and the nucleotide-binding domain (NBD).

[Interactions and regulation (reference wiring, genes placed by orthology)]
- Orthophosphate is linked to the complex of pstB + pstA + R50076_08030 [pstC] + pstS (relation type not given).
- Lipopolysaccharide is linked to the complex of R50076_26500 [wzt] + R50076_26490 [wzm] (relation type not given).
- Sodium cation is linked to the complex of R50076_10850 [natA] + R50076_10860 [natB] (relation type not given).
- Molybdate is linked to the complex of modC + modB + modA (relation type not given).
- Lipoprotein is linked to the complex of lolD + R50076_15110 [lolC_E_F]/R50076_15130 [lolC_E_F] (relation type not given).
- Lipopolysaccharide is linked to the complex of lptB + lptG + lptF (relation type not given).
- Heme is linked to the complex of ccmA + ccmB + R50076_19020 [ccmC] (relation type not given).
- Urea is linked to the complex of urtE_1/urtE_2 + urtD_1/urtD_2 + urtC_1/urtC_2 + urtB_1/urtB_2 + urtA_1/urtA_2 (relation type not given).
- Phospholipid is linked to R50076_07860 [mlaC] (relation type not given).
- Zinc cation is linked to the complex of znuC + znuB + znuA (relation type not given).
- D-Galactofuranose is linked to the complex of R50076_29030 [ytfQ] + R50076_29020 [ytfR] + yjfF/R50076_29010 [ytfT] (relation type not given).

[Genes]
- znuB (R50076_01750): zinc ABC transporter permease subunit ZnuB [K09816]
- znuC (R50076_01760): zinc ABC transporter ATP-binding protein ZnuC [K09817; EC 7.2.2.20]
- znuA (R50076_01780): zinc ABC transporter substrate-binding protein ZnuA [K09815]
- ftsX (R50076_03520): permease-like cell division protein FtsX [K09811]
- ftsE (R50076_03530): cell division ATP-binding protein FtsE [K09812]
- R50076_04210: ATP-binding cassette domain-containing protein [K12541]
- R50076_04220: ABC transporter transmembrane domain-containing protein [K12541]
- lptB (R50076_07800): LPS export ABC transporter ATP-binding protein [K06861; EC 7.5.2.5]
- R50076_07860: ABC transporter substrate-binding protein [K07323]
- pstS (R50076_08020): phosphate ABC transporter substrate-binding protein PstS [K02040]
- R50076_08030: ABC transporter permease subunit [K02037]
- pstA (R50076_08040): phosphate ABC transporter permease PstA [K02038]
- pstB (R50076_08050): phosphate ABC transporter ATP-binding protein PstB [K02036; EC 7.3.2.1]
- R50076_09960: type I secretion system permease\/ATPase [K12541]
- urtE_1 (R50076_10440): urea ABC transporter ATP-binding subunit UrtE [K11963]
- urtD_1 (R50076_10450): urea ABC transporter ATP-binding protein UrtD [K11962]
- urtC_1 (R50076_10460): urea ABC transporter permease subunit UrtC [K11961]
- urtB_1 (R50076_10470): urea ABC transporter permease subunit UrtB [K11960]
- urtA_1 (R50076_10480): urea ABC transporter substrate-binding protein [K11959]
- R50076_10850: ATP-binding cassette domain-containing protein [K09697; EC 7.2.2.4]
- R50076_10860: ABC transporter permease [K09696]
- R50076_15110: lipoprotein-releasing ABC transporter permease subunit [K09808]
- lolD (R50076_15120): lipoprotein-releasing ABC transporter ATP-binding protein LolD [K09810; EC 7.6.2.-]
- R50076_15130: lipoprotein-releasing ABC transporter permease subunit [K09808]
- lptF (R50076_16050): LPS export ABC transporter permease LptF [K07091]
- lptG (R50076_16060): LPS export ABC transporter permease LptG [K11720]
- R50076_18130: ABC transporter ATP-binding protein [K13896]
- R50076_18140: hypothetical protein [K13895]
- R50076_18160: microcin C ABC transporter permease YejB [K13894]
- R50076_18170: extracellular solute-binding protein [K13893]
- vcaM (R50076_18840): multidrug efflux ABC transporter VcaM [K18893]
- R50076_19010: hypothetical protein [K02196]
- R50076_19020: heme ABC transporter permease [K02195]
- ccmB (R50076_19030): heme exporter protein CcmB [K02194]
- ccmA (R50076_19040): cytochrome c biogenesis heme-transporting ATPase CcmA [K02193; EC 7.6.2.5]
- urtE_2 (R50076_22660): urea ABC transporter ATP-binding subunit UrtE [K11963]
- urtD_2 (R50076_22670): urea ABC transporter ATP-binding protein UrtD [K11962]
- urtC_2 (R50076_22680): urea ABC transporter permease subunit UrtC [K11961]
- urtB_2 (R50076_22690): urea ABC transporter permease subunit UrtB [K11960]
- urtA_2 (R50076_22700): urea ABC transporter substrate-binding protein [K11959]
- R50076_25410: ABC transporter ATP-binding protein\/permease [K24821]
- R50076_26490: ABC transporter permease [K09690]
- R50076_26500: ABC transporter ATP-binding protein [K09691; EC 7.5.2.14]
- yjfF (R50076_29000): sugar ABC transporter permease YjfF [K23509]
- R50076_29010: ABC transporter permease [K23509]
- R50076_29020: sugar ABC transporter ATP-binding protein [K10820; EC 7.5.2.9]
- R50076_29030: ABC transporter substrate-binding protein [K23508]
- msbA (R50076_29790): lipid A export permease/ATP-binding protein MsbA [K11085; EC 7.5.2.6]
- modA (R50076_30710): molybdate ABC transporter substrate-binding protein [K02020]
- modB (R50076_30720): molybdate ABC transporter permease subunit [K02018]
- modC (R50076_30730): molybdenum ABC transporter ATP-binding protein ModC [K02017; EC 7.3.2.5]
- R50076_34530: MacB family efflux pump subunit [K05685; EC 7.6.2.-]

[Compounds on the reference map, across all species]
Orthophosphate; L-Glutamate; D-Glucose; Heme; Manganese; Glycine; Zinc cation; L-Alanine; L-Lysine; L-Aspartate; Glutathione; Sulfate; L-Arginine; L-Glutamine; L-Serine; Copper; L-Ornithine; L-Phenylalanine; Urea; Nitrite; Sucrose; sn-Glycerol 3-phosphate; D-Fructose; Oligopeptide; Dipeptide; Choline; Glycerol; Biotin; D-Ribose; L-Leucine; Putrescine; L-Histidine; myo-Inositol; N-Acetyl-D-glucosamine; L-Proline; L-Amino acid; D-Mannose; Cobalt ion; D-Xylose; L-Valine; Cellobiose; L-Threonine; Maltose; Adenosine; Lactose; Nitrate; Taurine; Riboflavin; L-Arabinose; HCO3-; Nickel; Inosine; Uridine; Spermidine; Thiosulfate; Deoxyguanosine; D-Galacturonate; Lipopolysaccharide; Thiamine; Xylitol; Guanosine; Mannitol; L-Isoleucine; 5-Aminolevulinate; Pectate; Cytidine; Carnitine; L-Cystine; Raffinose; Erythritol; Deoxyuridine; Deoxyadenosine; Betaine; D-Sorbitol; D-Methionine; Phospholipid; Deoxycytidine; Choline sulfate; Cyclomaltodextrin; alpha,alpha-Trehalose; Orthophosphoric monoester; Hydroxyproline; Inositol 1-phosphate; 4-Trimethylammoniobutanoate; 4-Amino-5-hydroxymethyl-2-methylpyrimidine; Sodium cation; Cyanate; D-Allose; Phthalate; Xylobiose; Bacitracin; Chitobiose; Nopaline; D-Rhamnose; Xanthosine; Lipoprotein; Maltotriose; Maltodextrin; Oleandomycin; Isomaltotriose; Digalacturonate; 2-Aminoethylphosphonate; Galactose oligosaccharide; Methyl beta-D-galactoside; (E)-4-(Trimethylammonio)but-2-enoate; Octopine; Ciprofloxacin; Melibiose; Deoxyinosine; Vitamin B12; Fe(III)hydroxamate; Fe(III)dicitrate; Fe-enterobactin; Molybdate; Norfloxacin; Capsular polysaccharide; Lipo-oligosaccharide; Teichoic acid; Hemine; Sparfloxacin; Moxifloxacin; Polymyxin B; Colistin sulfate; Fe2+; Fe3+; Alkanesulfonate; Coelichelin; AI-2; Mannopine; Nickel(2+); N-Formyl-4-amino-5-aminomethyl-2-methylpyrimidine; alpha-1,5-L-Arabinobiose; alpha-1,5-L-Arabinotriose; alpha-1,5-L-Arabinotetraose; Aldotetraouronic acid; Tungstate; D-Galactofuranose; S-Methyl-L-cysteine; Maltotetraose
